Carbohydrate-active enzymes of one genome, by CAZy family (locus or protein name [GenBank protein]).
Glycoside Hydrolases (GH) in 63 proteins; GlycosylTransferases (GT) in 43 proteins; Polysaccharide Lyases (PL) in 1 proteins; Carbohydrate Esterases (CE) in 5 proteins; Carbohydrate-Binding Modules (CBM) in 13 proteins

GH1 (8): DLJ83_05350 [AWO34695.1]; DLJ83_04410 [AWO34518.1]; DLJ83_05775 [AWO34774.1]; DLJ83_24670 [AWO38229.1]; DLJ83_01665 [AWO34019.1]; DLJ83_04320 [AWO34501.1]; DLJ83_18800 [AWO37140.1]; DLJ83_03250 [AWO34306.1]
GH2 (1): DLJ83_22810 (LacZ) [AWO37883.1]
GH3 (2): DLJ83_20125 [AWO37382.1]; DLJ83_01625 [AWO34011.1]
GH4 (7): DLJ83_13005 [AWO38754.1]; DLJ83_23245 [AWO37962.1]; DLJ83_09995 [AWO35562.1]; DLJ83_21550 [AWO37645.1]; DLJ83_20790 [AWO37507.1]; DLJ83_12270 [AWO35965.1]; DLJ83_09590 [AWO35490.1]
GH5+CBM35 (1): DLJ83_04415 [AWO34519.1]
GH8 (2): DLJ83_08870 [AWO35359.1]; DLJ83_08910 [AWO35366.1]
GH13 (4): DLJ83_13015 (TreC) [AWO36102.1]; DLJ83_00175 [AWO33751.1]; DLJ83_09175 [AWO35413.1]; DLJ83_24010 [AWO38103.1]
GH18 (1): DLJ83_20620 [AWO37474.1]
GH23 (5): DLJ83_14125 [AWO38767.1]; DLJ83_26575 [AWO38579.1]; DLJ83_11950 [AWO35905.1]; DLJ83_03550 [AWO34365.1]; DLJ83_06115 [AWO34840.1]
GH23+CBM50+CBM50 (1): DLJ83_15390 [AWO36524.1]
GH24 (1): DLJ83_00400 [AWO33793.1]
GH31 (2): DLJ83_18825 [AWO37145.1]; DLJ83_09600 [AWO35492.1]
GH32 (2): DLJ83_05410 [AWO38703.1]; DLJ83_16975 [AWO36818.1]
GH36 (1): DLJ83_10645 [AWO35680.1]
GH37 (2): DLJ83_26565 (TreA) [AWO38577.1]; DLJ83_08800 (TreF) [AWO35346.1]
GH42 (1): DLJ83_16520 [AWO36733.1]
GH43 (1): DLJ83_14800 [AWO36421.1]
GH43+CBM91 (2): DLJ83_13370 [AWO36163.1]; DLJ83_06210 [AWO34856.1]
GH53 (1): DLJ83_16515 [AWO36732.1]
GH77 (1): DLJ83_08305 [AWO35250.1]
GH78 (1): DLJ83_24280 [AWO38154.1]
GH102 (1): DLJ83_04985 [AWO34626.1]
GH103 (1): DLJ83_04235 [AWO34484.1]
GH104 (1): DLJ83_06600 [AWO34932.1]
GH105 (1): DLJ83_00010 [AWO33721.1]
GH108 (1): DLJ83_21285 [AWO37597.1]
GH186 (2): DLJ83_19905 (MdoG) [AWO37342.1]; DLJ83_24580 (MdoD) [AWO38211.1]
GHnc (4): DLJ83_27525 [AWO39013.1]; DLJ83_09165 [AWO35411.1]; DLJ83_00860 [AWO33875.1]; DLJ83_20080 [AWO38827.1]
GT2 (11): DLJ83_09380 [AWO35452.1]; DLJ83_08930 (BcsA) [AWO35370.1]; DLJ83_09305 [AWO35439.1]; DLJ83_01185 [AWO33934.1]; DLJ83_09370 [AWO35450.1]; DLJ83_01300 [AWO33953.1]; DLJ83_08620 [AWO35313.1]; DLJ83_08880 (BcsA) [AWO35360.1]; DLJ83_19910 [AWO37343.1]; DLJ83_12325 (PgaC) [AWO35975.1]; DLJ83_01195 [AWO33936.1]
GT4 (5): DLJ83_01190 [AWO33935.1]; DLJ83_09365 [AWO35449.1]; DLJ83_01285 [AWO33950.1]; DLJ83_01290 [AWO33951.1]; DLJ83_09360 [AWO35448.1]
GT5 (1): DLJ83_08360 [AWO35261.1]
GT9 (5): DLJ83_09345 (fragment) [AWO38729.1]; DLJ83_09330 [AWO35444.1]; DLJ83_09325 [AWO35443.1]; DLJ83_20520 [AWO37454.1]; DLJ83_09355 (RfaQ) [AWO35447.1]
GT19 (1): DLJ83_15230 [AWO36503.1]
GT20 (1): DLJ83_00025 [AWO33724.1]
GT26 (1): DLJ83_11135 [AWO35767.1]
GT28 (1): DLJ83_14700 (MurG) [AWO36402.1]
GT30 (1): DLJ83_09375 [AWO35451.1]
GT35 (2): DLJ83_08355 [AWO35260.1]; DLJ83_08310 [AWO35251.1]
GT51 (4): DLJ83_03380 [AWO34332.1]; DLJ83_15070 (MrcB) [AWO36472.1]; DLJ83_08210 [AWO35232.1]; DLJ83_07390 [AWO35083.1]
GT56 (1): DLJ83_11125 [AWO35765.1]
GT73 (1): DLJ83_09335 [AWO35445.1]
GT83 (1): DLJ83_08605 [AWO35310.1]
GT111+GT8 (1): DLJ83_01205 [AWO33938.1]
GT119 (2): DLJ83_14695 [AWO36401.1]; DLJ83_17825 [AWO36976.1]
GT120 (1): DLJ83_11130 [AWO35766.1]
GT121 (1): DLJ83_09340 [AWO38728.1]
GTnc (1): DLJ83_01295 (fragment) [AWO33952.1]
PL22 (1): DLJ83_05435 [AWO34711.1]
CE4 (1): DLJ83_23750 (PuuE) [AWO38053.1]
CE4+GH153 (1): DLJ83_12330 [AWO38749.1]
CE8 (1): DLJ83_18475 [AWO37078.1]
CE9 (1): DLJ83_17995 [AWO37000.1]
CE11 (1): DLJ83_14730 (LpxC) [AWO36408.1]
CBM34+GH13 (1): DLJ83_16070 [AWO36646.1]
CBM41+CBM48+GH13 (1): DLJ83_15050 [AWO36469.1]
CBM48+GH13 (2): DLJ83_08370 [AWO35263.1]; DLJ83_08375 [AWO35264.1]
CBM50 (4): DLJ83_04620 [AWO34556.1]; DLJ83_05700 [AWO34759.1]; DLJ83_23470 [AWO38004.1]; DLJ83_26945 [AWO38643.1]

The entry described above is Klebsiella pneumoniae DA33140.